Glycolysis in Rouxiella aceris

Class: Carbohydrate degradation. Proteins placed by automatic annotation (unreviewed entries).

Sub-pathway: D-glyceraldehyde 3-phosphate and glycerone phosphate from D-glucose
Step 2 of 4: glucose-6-phosphate isomerase (EC 5.3.1.9). Genes: pgi (GW590_16660, A0A848ML88)
  alpha-D-glucose 6-phosphate = beta-D-fructose 6-phosphate [RHEA:11816]
Step 3 of 4: 6-phosphofructokinase (EC 2.7.1.11). Genes: pfkA (GW590_21655, A0A848MQQ0)
  beta-D-fructose 6-phosphate + ATP = beta-D-fructose 1,6-bisphosphate + ADP + H(+) [RHEA:16109]
Step 4 of 4: fructose-bisphosphate aldolase (EC 4.1.2.13). Genes: fbaA (GW590_01210, A0A848MEH5)
  beta-D-fructose 1,6-bisphosphate = D-glyceraldehyde 3-phosphate + dihydroxyacetone phosphate [RHEA:14729]

Sub-pathway: D-glyceraldehyde 3-phosphate from glycerone phosphate
Step 1 of 1: triose-phosphate isomerase (EC 5.3.1.1). Genes: GW590_00755 (A0A848ME06), tpiA (GW590_21665, A0A848MLL6)
  D-glyceraldehyde 3-phosphate = dihydroxyacetone phosphate [RHEA:18585]

Sub-pathway: pyruvate from D-glyceraldehyde 3-phosphate
Step 2 of 5: phosphoglycerate kinase (EC 2.7.2.3). Genes: pgk (GW590_01215, A0A848MGI5)
  (2R)-3-phosphoglycerate + ATP = (2R)-3-phospho-glyceroyl phosphate + ADP [RHEA:14801]
Step 3 of 5: phosphoglycerate mutase (2,3-diphosphoglycerate-dependent) (EC 5.4.2.11); phosphoglycerate mutase (2,3-diphosphoglycerate-independent) (EC 5.4.2.12). Genes: gpmA (GW590_05630, A0A848MJ71), gpmB (GW590_12525, A0A848MKQ3), gpmM (GW590_21605, A0A848MQN9)
  (2R)-2-phosphoglycerate = (2R)-3-phosphoglycerate [RHEA:15901]
Step 4 of 5: phosphopyruvate hydratase (EC 4.2.1.11). Genes: eno (GW590_13290, A0A848MP04)
  (2R)-2-phosphoglycerate = phosphoenolpyruvate + H2O [RHEA:10164]
Step 5 of 5: pyruvate kinase (EC 2.7.1.40). Genes: pyk (GW590_07480, A0A848MHQ8), pykF (GW590_18270, A0A848MKG1)
  pyruvate + ATP = phosphoenolpyruvate + ADP + H(+) [RHEA:18157]
